One subsystem of EMBL GEMs Legionella longbeachae NSW150, a genome-scale metabolic model of Legionella longbeachae NSW150: 5 reactions and 6 genes.
The model file names no subsystems; reactions are grouped by the subsystem or pathway that their identifiers have in BiGG, VMH, KEGG or MetaCyc, so a group may be only a fragment of its pathway.

reaction | equation | compartment | EC | gene rule | PMID
Acetoin dehydrogenase | Nicotinamide adenine dinucleotide + R Acetoin -> H+ + Nicotinamide adenine dinucleotide - reduced + Diacetyl | cytosol | 1.1.1.303 | LLO_RS03215 | -
Acetoin dehydrogenase | Nicotinamide adenine dinucleotide phosphate + R Acetoin -> H+ + Nicotinamide adenine dinucleotide phosphate - reduced + Diacetyl | cytosol | - | LLO_RS03215 | -
Butyrate kinase | ATP + Butyrate (n-C4:0) -> ADP + Butanoyl phosphate | cytosol | 2.7.2.7 | - | -
Phosphate butyryltransferase | Butanoyl-CoA + Phosphate <-> Coenzyme A + Butanoyl phosphate | cytosol | 2.3.1.19 | LLO_RS11995 | -
HCO3 equilibration reaction | CO2 + H2O <-> H+ + Bicarbonate | cytosol | 4.2.1.1 | LLO_RS04145 or LLO_RS04100 or LLO_RS12935 or LLO_RS06975 (can also be spontaneous) | -

Genes: LLO_RS03215, LLO_RS04145, LLO_RS04100, LLO_RS12935, LLO_RS06975, LLO_RS11995

Subsystem: Butanoate metabolism